XMP biosynthesis via de novo pathway in Methanothermococcus okinawensis IH1

Class: Purine metabolism. Proteins placed by automatic annotation (unreviewed entries).

Sub-pathway: XMP from IMP
Step 1 of 1: IMP dehydrogenase (EC 1.1.1.205). Genes: guaB (Metok_0839, F8AMC3)
  IMP + NAD(+) + H2O = XMP + NADH + H(+) [RHEA:11708]
